A KEGG organism pathway
Organism: Paenibacillus albicereus (Prokaryotes > Bacteria > Bacilli > Paenibacillus)
The steps and any description are KEGG's general ones. This genome's genes are matched to them by orthology.

Reaction sequence 1:
Step 1: Pyruvate + Thiamin diphosphate => 2-(alpha-Hydroxyethyl)thiamine diphosphate. Pyruvate + Thiamin diphosphate <=> 2-(alpha-Hydroxyethyl)thiamine diphosphate + CO2 (R00014, EC 1.2.4.1). Catalysed by pyruvate dehydrogenase E1 component subunit alpha: pdhA (HGI30_11085); pyruvate dehydrogenase E1 component subunit beta: HGI30_11090.
Step 2: 2-(alpha-Hydroxyethyl)thiamine diphosphate + Enzyme N6-(lipoyl)lysine <=> [Dihydrolipoyllysine-residue acetyltransferase] S-acetyldihydrolipoyllysine + Thiamin diphosphate (R03270, EC 1.2.4.1). Catalysed by pyruvate dehydrogenase E1 component subunit alpha: pdhA; pyruvate dehydrogenase E1 component subunit beta: HGI30_11090.
Step 3: [Dihydrolipoyllysine-residue acetyltransferase] S-acetyldihydrolipoyllysine => Acetyl-CoA + Enzyme N6-(dihydrolipoyl)lysine. Acetyl-CoA + Enzyme N6-(dihydrolipoyl)lysine <=> CoA + [Dihydrolipoyllysine-residue acetyltransferase] S-acetyldihydrolipoyllysine (R02569, EC 2.3.1.12). Catalysed by pyruvate dehydrogenase E2 component (dihydrolipoyllysine-residue acetyltransferase): HGI30_11095.
- Alternative to steps 1-3: Pyruvate => Acetyl-CoA. Pyruvate + CoA + NAD+ <=> Acetyl-CoA + CO2 + NADH + H+ (R00209, EC 1.2.1.104). Catalysed by pyruvate dehydrogenase E1 component subunit alpha: pdhA; pyruvate dehydrogenase E1 component subunit beta: HGI30_11090; dihydrolipoyl dehydrogenase: lpdA (HGI30_09720), lpdA (HGI30_11100); pyruvate dehydrogenase E2 component (dihydrolipoyllysine-residue acetyltransferase): HGI30_11095.
Step 4: Enzyme N6-(dihydrolipoyl)lysine <=> Enzyme N6-(lipoyl)lysine. Enzyme N6-(dihydrolipoyl)lysine + NAD+ <=> Enzyme N6-(lipoyl)lysine + NADH + H+ (R07618, EC 1.8.1.4). Catalysed by dihydrolipoyl dehydrogenase: lpdA.

Reaction sequence 2:
Step 1: Octanoyl-[acp] => [Lipoyl-carrier protein E2]-N6-octanoyl-L-lysine. Octanoyl-[acp] + Lipoyl-carrier protein E2 <=> [Lipoyl-carrier protein E2]-N6-octanoyl-L-lysine + Acyl-carrier protein (R12427, EC 2.3.1.181). Catalysed by lipoyl(octanoyl) transferase: lipB (HGI30_09740).
Step 2: [Lipoyl-carrier protein E2]-N6-octanoyl-L-lysine => Enzyme N6-(dihydrolipoyl)lysine. [Lipoyl-carrier protein E2]-N6-octanoyl-L-lysine + [Fe-S] cluster scaffold protein carrying a [4Fe-4S]2+ cluster + 2 S-Adenosyl-L-methionine + 2 Reduced [2Fe-2S] ferredoxin + 8 H+ <=> Enzyme N6-(dihydrolipoyl)lysine + [Fe-S] cluster scaffold protein + 2 Hydrogen sulfide + 4 Fe2+ + 2 L-Methionine + 2 5'-Deoxyadenosine + 2 Oxidized [2Fe-2S] ferredoxin (R12423, EC 2.8.1.8). Catalysed by lipoyl synthase: lipA (HGI30_06615).
Step 3: From the substrate of step 1: Octanoyl-[acp] => [Glycine cleavage system H]-N6-octanoyl-L-lysine. Octanoyl-[acp] + Glycine cleavage system H <=> [Glycine cleavage system H]-N6-octanoyl-L-lysine + Acyl-carrier protein (R12428, EC 2.3.1.181). Catalysed by lipoyl(octanoyl) transferase: lipB.
Step 4: [Glycine cleavage system H]-N6-octanoyl-L-lysine => Dihydrolipoylprotein. [Glycine cleavage system H]-N6-octanoyl-L-lysine + [Fe-S] cluster scaffold protein carrying a [4Fe-4S]2+ cluster + 2 S-Adenosyl-L-methionine + 2 Reduced [2Fe-2S] ferredoxin + 8 H+ <=> Dihydrolipoylprotein + [Fe-S] cluster scaffold protein + 2 Hydrogen sulfide + 4 Fe2+ + 2 L-Methionine + 2 5'-Deoxyadenosine + 2 Oxidized [2Fe-2S] ferredoxin (R12424, EC 2.8.1.8). Catalysed by lipoyl synthase: lipA.

Reaction sequence 3:
Step 1: Glycine + Lipoylprotein <=> [Protein]-S8-aminomethyldihydrolipoyllysine + CO2 (R03425, EC 1.4.4.2). Catalysed by glycine cleavage system P protein (glycine dehydrogenase) subunit 1: HGI30_19160; glycine cleavage system P protein (glycine dehydrogenase) subunit 2: HGI30_19165.
Step 2: [Protein]-S8-aminomethyldihydrolipoyllysine + Tetrahydrofolate <=> Dihydrolipoylprotein + 5,10-Methylenetetrahydrofolate + Ammonia (R04125, EC 2.1.2.10). Catalysed by glycine cleavage system T protein (aminomethyltransferase): gcvT (HGI30_19155).
Step 3: Dihydrolipoylprotein <=> Lipoylprotein. Dihydrolipoylprotein + NAD+ <=> Lipoylprotein + NADH + H+ (R03815, EC 1.8.1.4). Catalysed by dihydrolipoyl dehydrogenase: lpdA.
Step 4: From the substrate of step 2: Glycine + Tetrahydrofolate => Ammonia + 5,10-Methylenetetrahydrofolate. Glycine + Tetrahydrofolate + NAD+ <=> 5,10-Methylenetetrahydrofolate + Ammonia + CO2 + NADH + H+ (R01221, EC 1.4.1.27). Catalysed by glycine cleavage system P protein (glycine dehydrogenase) subunit 1: HGI30_19160; glycine cleavage system P protein (glycine dehydrogenase) subunit 2: HGI30_19165; dihydrolipoyl dehydrogenase: lpdA; glycine cleavage system T protein (aminomethyltransferase): gcvT; glycine cleavage system H protein: gcvH (HGI30_19150).

Further reactions:
- Dihydrolipoylprotein => Enzyme N6-(dihydrolipoyl)lysine. Dihydrolipoylprotein + Lipoyl-carrier protein E2 <=> Glycine cleavage system H + Enzyme N6-(dihydrolipoyl)lysine (R12432, EC 2.3.1.204). Catalysed by lipoyl-[GcvH]:protein N-lipoyltransferase: HGI30_19175.
- Links Enzyme N6-(dihydrolipoyl)lysine + 2-Methylpropanoyl-CoA and [Dihydrolipoyllysine-residue (2-methylpropanoyl)transferase] S-(2-methylpropanoyl)dihydrolipoyllysine. 2-Methylpropanoyl-CoA + Enzyme N6-(dihydrolipoyl)lysine <=> CoA + [Dihydrolipoyllysine-residue (2-methylpropanoyl)transferase] S-(2-methylpropanoyl)dihydrolipoyllysine (R02662, EC 2.3.1.168). Catalysed by 2-oxoisovalerate dehydrogenase E2 component (dihydrolipoyl transacylase): HGI30_09735.
- Links Enzyme N6-(dihydrolipoyl)lysine + (S)-2-Methylbutanoyl-CoA and [Dihydrolipoyllysine-residue (2-methylpropanoyl)transferase] S-(2-methylbutanoyl)dihydrolipoyllysine. (S)-2-Methylbutanoyl-CoA + Enzyme N6-(dihydrolipoyl)lysine <=> CoA + [Dihydrolipoyllysine-residue (2-methylpropanoyl)transferase] S-(2-methylbutanoyl)dihydrolipoyllysine (R03174, EC 2.3.1.168). Catalysed by 2-oxoisovalerate dehydrogenase E2 component (dihydrolipoyl transacylase): HGI30_09735.
- Links Enzyme N6-(dihydrolipoyl)lysine + 3-Methylbutanoyl-CoA and [Dihydrolipoyllysine-residue (2-methylpropanoyl)transferase] S-(3-methylbutanoyl)dihydrolipoyllysine. 3-Methylbutanoyl-CoA + Enzyme N6-(dihydrolipoyl)lysine <=> CoA + [Dihydrolipoyllysine-residue (2-methylpropanoyl)transferase] S-(3-methylbutanoyl)dihydrolipoyllysine (R04097, EC 2.3.1.168). Catalysed by 2-oxoisovalerate dehydrogenase E2 component (dihydrolipoyl transacylase): HGI30_09735.
- 2-Oxoglutarate + Thiamin diphosphate => 3-Carboxy-1-hydroxypropyl-ThPP. 2-Oxoglutarate + Thiamin diphosphate <=> 3-Carboxy-1-hydroxypropyl-ThPP + CO2 (R00621, EC 1.2.4.2). Catalysed by 2-oxoglutarate dehydrogenase E1 component: HGI30_10625.
- 3-Carboxy-1-hydroxypropyl-ThPP + Enzyme N6-(lipoyl)lysine <=> [Dihydrolipoyllysine-residue succinyltransferase] S-succinyldihydrolipoyllysine + Thiamin diphosphate (R03316, EC 1.2.4.2). Catalysed by 2-oxoglutarate dehydrogenase E1 component: HGI30_10625.
- Links Thiamin diphosphate + 3-Methyl-2-oxobutanoic acid and 2-Methyl-1-hydroxypropyl-ThPP. 3-Methyl-2-oxobutanoic acid + Thiamin diphosphate <=> 2-Methyl-1-hydroxypropyl-ThPP + CO2 (R07599, EC 1.2.4.4). Catalysed by 2-oxoisovalerate dehydrogenase E1 component subunit alpha: HGI30_09725; 2-oxoisovalerate dehydrogenase E1 component subunit beta: HGI30_09730.
- Links 2-Methyl-1-hydroxypropyl-ThPP + Enzyme N6-(lipoyl)lysine and Thiamin diphosphate + [Dihydrolipoyllysine-residue (2-methylpropanoyl)transferase] S-(2-methylpropanoyl)dihydrolipoyllysine. 2-Methyl-1-hydroxypropyl-ThPP + Enzyme N6-(lipoyl)lysine <=> [Dihydrolipoyllysine-residue (2-methylpropanoyl)transferase] S-(2-methylpropanoyl)dihydrolipoyllysine + Thiamin diphosphate (R07600, EC 1.2.4.4). Catalysed by 2-oxoisovalerate dehydrogenase E1 component subunit alpha: HGI30_09725; 2-oxoisovalerate dehydrogenase E1 component subunit beta: HGI30_09730.
- Links Thiamin diphosphate + 4-Methyl-2-oxopentanoate and 3-Methyl-1-hydroxybutyl-ThPP. 4-Methyl-2-oxopentanoate + Thiamin diphosphate <=> 3-Methyl-1-hydroxybutyl-ThPP + CO2 (R07601, EC 1.2.4.4). Catalysed by 2-oxoisovalerate dehydrogenase E1 component subunit alpha: HGI30_09725; 2-oxoisovalerate dehydrogenase E1 component subunit beta: HGI30_09730.
- Links 3-Methyl-1-hydroxybutyl-ThPP + Enzyme N6-(lipoyl)lysine and Thiamin diphosphate + [Dihydrolipoyllysine-residue (2-methylpropanoyl)transferase] S-(3-methylbutanoyl)dihydrolipoyllysine. 3-Methyl-1-hydroxybutyl-ThPP + Enzyme N6-(lipoyl)lysine <=> [Dihydrolipoyllysine-residue (2-methylpropanoyl)transferase] S-(3-methylbutanoyl)dihydrolipoyllysine + Thiamin diphosphate (R07602, EC 1.2.4.4). Catalysed by 2-oxoisovalerate dehydrogenase E1 component subunit alpha: HGI30_09725; 2-oxoisovalerate dehydrogenase E1 component subunit beta: HGI30_09730.
- Links Thiamin diphosphate + (S)-3-Methyl-2-oxopentanoic acid and 2-Methyl-1-hydroxybutyl-ThPP. (S)-3-Methyl-2-oxopentanoic acid + Thiamin diphosphate <=> 2-Methyl-1-hydroxybutyl-ThPP + CO2 (R07603, EC 1.2.4.4). Catalysed by 2-oxoisovalerate dehydrogenase E1 component subunit alpha: HGI30_09725; 2-oxoisovalerate dehydrogenase E1 component subunit beta: HGI30_09730.
- Links 2-Methyl-1-hydroxybutyl-ThPP + Enzyme N6-(lipoyl)lysine and Thiamin diphosphate + [Dihydrolipoyllysine-residue (2-methylpropanoyl)transferase] S-(2-methylbutanoyl)dihydrolipoyllysine. 2-Methyl-1-hydroxybutyl-ThPP + Enzyme N6-(lipoyl)lysine <=> [Dihydrolipoyllysine-residue (2-methylpropanoyl)transferase] S-(2-methylbutanoyl)dihydrolipoyllysine + Thiamin diphosphate (R07604, EC 1.2.4.4). Catalysed by 2-oxoisovalerate dehydrogenase E1 component subunit alpha: HGI30_09725; 2-oxoisovalerate dehydrogenase E1 component subunit beta: HGI30_09730.
- [Dihydrolipoyllysine-residue succinyltransferase] S-glutaryldihydrolipoyllysine => Enzyme N6-(dihydrolipoyl)lysine + Glutaryl-CoA. Glutaryl-CoA + Enzyme N6-(dihydrolipoyl)lysine <=> CoA + [Dihydrolipoyllysine-residue succinyltransferase] S-glutaryldihydrolipoyllysine (R02571, EC 2.3.1.61). Catalysed by 2-oxoglutarate dehydrogenase E2 component (dihydrolipoamide succinyltransferase): odhB (HGI30_10630).
- [Dihydrolipoyllysine-residue succinyltransferase] S-succinyldihydrolipoyllysine => Succinyl-CoA + Enzyme N6-(dihydrolipoyl)lysine. Succinyl-CoA + Enzyme N6-(dihydrolipoyl)lysine <=> CoA + [Dihydrolipoyllysine-residue succinyltransferase] S-succinyldihydrolipoyllysine (R02570, EC 2.3.1.61). Catalysed by 2-oxoglutarate dehydrogenase E2 component (dihydrolipoamide succinyltransferase): odhB.
- (R)-Lipoate => Lipoyl-AMP. ATP + (R)-Lipoate <=> Diphosphate + Lipoyl-AMP (R07770, EC 6.3.1.20). Catalysed by lipoate---protein ligase: HGI30_18415.
- Octanoic acid => [Lipoyl-carrier protein E2]-N6-octanoyl-L-lysine. ATP + Octanoic acid + Lipoyl-carrier protein E2 <=> [Lipoyl-carrier protein E2]-N6-octanoyl-L-lysine + AMP + Diphosphate (R12429, EC 6.3.1.20). Catalysed by lipoate---protein ligase: HGI30_18415.
- (R)-Lipoate => Lipoylprotein. ATP + (R)-Lipoate + Glycine cleavage system H <=> Lipoylprotein + AMP + Diphosphate (R12433, EC 6.3.1.20). Catalysed by lipoate---protein ligase: HGI30_18415.
- Dihydrolipoate => Dihydrolipoyl-AMP. ATP + Dihydrolipoate <=> Dihydrolipoyl-AMP + Diphosphate (R12434). Catalysed by lipoate---protein ligase: HGI30_18415.
- (R)-Lipoate => Enzyme N6-(lipoyl)lysine. ATP + (R)-Lipoate + Lipoyl-carrier protein E2 <=> Enzyme N6-(lipoyl)lysine + AMP + Diphosphate (R12449, EC 6.3.1.20). Catalysed by lipoate---protein ligase: HGI30_18415.

This pathway is Lipoic acid metabolism - Paenibacillus albicereus.
KEGG pathway palr00785
Class: Metabolism > Metabolism of cofactors and vitamins

Modules complete in this genome:
- Glycine cleavage system (M00621)
- Pyruvate oxidation, pyruvate => acetyl-CoA (M00307)
- Lipoic acid biosynthesis, plants and bacteria, octanoyl-ACP => dihydrolipoyl-E2/H (M00881)
